One subsystem of EMBL GEMs Microtetraspora glauca NBRC 14761, a genome-scale metabolic model of Microtetraspora glauca NBRC 14761: 101 reactions and 49 genes.
The model file names no subsystems; reactions are grouped by the subsystem or pathway that their identifiers have in BiGG, VMH, KEGG or MetaCyc, so a group may be only a fragment of its pathway.

1. 3-oxoacyl-[acyl-carrier-protein] reductase (n-C4:0), EC 1.1.1.100
   Acetoacetyl-ACP + H+ + NADPH ⇌ (3R)-3-Hydroxyacyl-[acyl-carrier protein] + NADP+  (cytosol)
   Genes: WP_061254311.1 or WP_061257057.1 or WP_061257984.1 or WP_061261018.1 or WP_082777062.1

2. 3-hydroxyacyl-[acyl-carrier-protein] dehydratase (n-C4:0), EC 4.2.1.58
   (3R)-3-Hydroxyacyl-[acyl-carrier protein] → But-2-enoyl-[acyl-carrier protein] + H2O  (cytosol)

3. Enoyl-[acyl-carrier-protein] reductase (NADH) (n-C4:0), EC 2.3.1.-
   But-2-enoyl-[acyl-carrier protein] + H+ + NADH → Butyryl-ACP (n-C4:0ACP) + NAD+  (cytosol)
   Genes: WP_061252771.1

4. 3-oxoacyl-[acyl-carrier-protein] synthase (n-C6:0), EC 2.3.1.86
   Butyryl-ACP (n-C4:0ACP) + H+ + Malonyl-[acyl-carrier protein] → 3-Oxohexanoyl-[acyl-carrier protein] + Acyl carrier protein + CO2  (cytosol)
   Genes: WP_061257409.1

5. 3-oxoacyl-[acyl-carrier-protein] reductase (n-C6:0), EC 2.3.1.86
   3-Oxohexanoyl-[acyl-carrier protein] + H+ + NADPH ⇌ (R)-3-Hydroxyhexanoyl-[acyl-carrier protein] + NADP+  (cytosol)
   Genes: WP_061254311.1 or WP_061257057.1 or WP_061257984.1 or WP_061261018.1 or WP_082777062.1

6. 3-hydroxyacyl-[acyl-carrier-protein] dehydratase (n-C6:0), EC 4.2.1.59
   (R)-3-Hydroxyhexanoyl-[acyl-carrier protein] → H2O + Trans-Hex-2-enoyl-[acyl-carrier protein]  (cytosol)

7. Enoyl-[acyl-carrier-protein] reductase (NADH) (n-C6:0), EC 2.3.1.-
   H+ + NADH + Trans-Hex-2-enoyl-[acyl-carrier protein] → Hexanoyl-ACP (n-C6:0ACP) + NAD+  (cytosol)
   Genes: WP_061252771.1

8. 3-oxoacyl-[acyl-carrier-protein] synthase (n-C8:0), EC 2.3.1.86
   H+ + Hexanoyl-ACP (n-C6:0ACP) + Malonyl-[acyl-carrier protein] → 3-Oxooctanoyl-[acyl-carrier protein] + Acyl carrier protein + CO2  (cytosol)
   Genes: WP_061257409.1

9. 3-oxoacyl-[acyl-carrier-protein] reductase (n-C8:0), EC 2.3.1.86
   3-Oxooctanoyl-[acyl-carrier protein] + H+ + NADPH ⇌ (R)-3-Hydroxyoctanoyl-[acyl-carrier protein] + NADP+  (cytosol)
   Genes: WP_061254311.1 or WP_061257057.1 or WP_061257984.1 or WP_061261018.1 or WP_082777062.1

10. Acyl-[acyl-carrier-protein] synthetase (n-C14:0), EC 6.2.1.20
   Acyl carrier protein + ATP + Tetradecanoate (n-C14:0) → AMP + Myristoyl-ACP (n-C14:0ACP) + Diphosphate  (cytosol)
   Genes: WP_063818773.1

11. 3-oxoacyl-[acyl-carrier-protein] synthase (n-C16:0), EC 2.3.1.86
   H+ + Malonyl-[acyl-carrier protein] + Myristoyl-ACP (n-C14:0ACP) → 3-Oxohexadecanoyl-[acyl-carrier protein] + Acyl carrier protein + CO2  (cytosol)
   Genes: WP_061257409.1

12. 3-oxoacyl-[acyl-carrier-protein] reductase (n-C16:0), EC 2.3.1.86
   3-Oxohexadecanoyl-[acyl-carrier protein] + H+ + NADPH ⇌ R-3-hydroxypalmitoyl-[acyl-carrier protein] + NADP+  (cytosol)
   Genes: WP_061254311.1 or WP_061257057.1 or WP_061257984.1 or WP_061261018.1 or WP_082777062.1

13. 3-hydroxyacyl-[acyl-carrier-protein] dehydratase (n-C16:0), EC 4.2.1.59
   R-3-hydroxypalmitoyl-[acyl-carrier protein] → H2O + Trans-Hexadec-2-enoyl-[acyl-carrier protein]  (cytosol)

14. Enoyl-[acyl-carrier-protein] reductase (NADH) (n-C16:0), EC 1.3.1.9
   H+ + NADH + Trans-Hexadec-2-enoyl-[acyl-carrier protein] → NAD+ + Palmitoyl-ACP (n-C16:0ACP)  (cytosol)
   Genes: WP_061252771.1

15. 3-oxoacyl-[acyl-carrier-protein] synthase (n-C18:0), EC 2.3.1.41
   H+ + Malonyl-[acyl-carrier protein] + Palmitoyl-ACP (n-C16:0ACP) → 3-Oxooctadecanoyl-[acyl-carrier protein] + Acyl carrier protein + CO2  (cytosol)
   Genes: WP_061257409.1

16. 3-oxoacyl-[acyl-carrier-protein] reductase (n-C18:0), EC 1.1.1.100
   3-Oxooctadecanoyl-[acyl-carrier protein] + H+ + NADPH ⇌ (R)-3-Hydroxyoctadecanoyl-[acyl-carrier protein] + NADP+  (cytosol)
   Genes: WP_061254311.1 or WP_061257057.1 or WP_061257984.1 or WP_061261018.1 or WP_082777062.1

17. 3-hydroxyacyl-[acyl-carrier-protein] dehydratase (n-C18:0), EC 4.2.1.61
   (R)-3-Hydroxyoctadecanoyl-[acyl-carrier protein] → H2O + Trans-octadec-2-enoyl-[acyl-carrier protein]  (cytosol)

18. Enoyl-[acyl-carrier-protein] reductase (NADH) (n-C18:0), EC 1.3.1.9
   H+ + NADH + Trans-octadec-2-enoyl-[acyl-carrier protein] → NAD+ + Octadecanoyl-ACP (n-C18:0ACP)  (cytosol)
   Genes: WP_061252771.1

19. Acyl-[acyl-carrier-protein] synthetase  (n-C14:1), EC 6.2.1.20
   Acyl carrier protein + ATP + Tetradecenoate (n-C14:1) → AMP + Diphosphate + Cis-tetradec-7-enoyl-[acyl-carrier protein] (n-C14:1)  (cytosol)
   Genes: WP_063818773.1

20. 3-oxoacyl-[acyl-carrier-protein] synthase (n-C16:1), EC 2.3.1.41
   H+ + Malonyl-[acyl-carrier protein] + Cis-tetradec-7-enoyl-[acyl-carrier protein] (n-C14:1) → 3-oxo-cis-palm-9-eoyl-[acyl-carrier protein] + Acyl carrier protein + CO2  (cytosol)
   Genes: WP_061257409.1

21. 3-oxoacyl-[acyl-carrier-protein] reductase (n-C16:1), EC 1.1.1.100
   3-oxo-cis-palm-9-eoyl-[acyl-carrier protein] + H+ + NADPH → (R)-3-hydroxy-cis-palm-9-eoyl-[acyl-carrier protein] + NADP+  (cytosol)
   Genes: WP_061254311.1 or WP_061257057.1 or WP_061257984.1 or WP_061261018.1 or WP_082777062.1

22. 3-hydroxyacyl-[acyl-carrier-protein] dehydratase (n-C16:1), EC 4.2.1.61
   (R)-3-hydroxy-cis-palm-9-eoyl-[acyl-carrier protein] → H2O + Trans-3-cis-9-palmitoleoyl-[acyl-carrier protein]  (cytosol)

23. Enoyl-[acyl-carrier-protein] reductase (NADH) (n-C16:1), EC 1.3.1.9
   H+ + NADH + Trans-3-cis-9-palmitoleoyl-[acyl-carrier protein] → Cis-hexadec-9-enoyl-[acyl-carrier protein] (n-C16:1) + NAD+  (cytosol)
   Genes: WP_061252771.1

24. 3-oxoacyl-[acyl-carrier-protein] synthase (n-C18:1), EC 2.3.1.179
   H+ + Cis-hexadec-9-enoyl-[acyl-carrier protein] (n-C16:1) + Malonyl-[acyl-carrier protein] → 3-oxo-cis-vacc-11-enoyl-[acyl-carrier protein] + Acyl carrier protein + CO2  (cytosol)
   Genes: WP_061257409.1

25. 3-oxoacyl-[acyl-carrier-protein] reductase (n-C18:1), EC 1.1.1.100
   3-oxo-cis-vacc-11-enoyl-[acyl-carrier protein] + H+ + NADPH → (R)-3-hydroxy-cis-vacc-11-enoyl-[acyl-carrier protein] + NADP+  (cytosol)
   Genes: WP_061254311.1 or WP_061257057.1 or WP_061257984.1 or WP_061261018.1 or WP_082777062.1

26. 3-hydroxyacyl-[acyl-carrier-protein] dehydratase (n-C18:1), EC 4.2.1.61
   (R)-3-hydroxy-cis-vacc-11-enoyl-[acyl-carrier protein] → H2O + Trans-3-cis-11-vacceoyl-[acyl-carrier protein]  (cytosol)

27. Enoyl-[acyl-carrier-protein] reductase (NADH) (n-C18:1), EC 1.3.1.9
   H+ + NADH + Trans-3-cis-11-vacceoyl-[acyl-carrier protein] → NAD+ + Cis-octadec-11-enoyl-[acyl-carrier protein] (n-C18:1)  (cytosol)
   Genes: WP_061252771.1

28. Acyl-[acyl-carrier-protein] synthetase  (n-C16:0), EC 6.2.1.20
   Acyl carrier protein + ATP + Hexadecanoate (n-C16:0) → AMP + Palmitoyl-ACP (n-C16:0ACP) + Diphosphate  (cytosol)
   Genes: WP_063818773.1

29. Acyl-[acyl-carrier-protein] synthetase  (n-C16:1)
   Acyl carrier protein + ATP + Hexadecenoate (n-C16:1) → AMP + Cis-hexadec-9-enoyl-[acyl-carrier protein] (n-C16:1) + Diphosphate  (cytosol)
   Genes: WP_063818773.1

30. Acyl-[acyl-carrier-protein] synthetase  (n-C18:1)
   Acyl carrier protein + ATP + Octadecenoate (n-C18:1) → AMP + Cis-octadec-11-enoyl-[acyl-carrier protein] (n-C18:1) + Diphosphate  (cytosol)
   Genes: WP_063818773.1

31. Acyl-[acyl-carrier-protein] synthetase  (n-C18:0), EC 6.2.1.20
   Acyl carrier protein + ATP + Octadecanoate (n-C18:0) → AMP + Octadecanoyl-ACP (n-C18:0ACP) + Diphosphate  (cytosol)
   Genes: WP_063818773.1

32. Acyl-[acyl-carrier-protein] synthetase  (n-C12:0), EC 6.2.1.
   Acyl carrier protein + ATP + Dodecanoate (n-C12:0) → AMP + Dodecanoyl-ACP (n-C12:0ACP) + Diphosphate  (cytosol)
   Genes: WP_063818773.1

33. 3-oxoacyl-[acyl-carrier-protein] synthase (n-C14:0), EC 2.3.1.86
   Dodecanoyl-ACP (n-C12:0ACP) + H+ + Malonyl-[acyl-carrier protein] → 3-Oxotetradecanoyl-[acyl-carrier protein] + Acyl carrier protein + CO2  (cytosol)
   Genes: WP_061257409.1

34. 3-oxoacyl-[acyl-carrier-protein] reductase (n-C14:0), EC 2.3.1.86
   3-Oxotetradecanoyl-[acyl-carrier protein] + H+ + NADPH ⇌ (R)-3-Hydroxytetradecanoyl-[acyl-carrier protein] + NADP+  (cytosol)
   Genes: WP_061254311.1 or WP_061257057.1 or WP_061257984.1 or WP_061261018.1 or WP_082777062.1

35. Acyl-[acyl-carrier-protein] synthetase  (n-C10:0), EC 6.2.1.20
   Acyl carrier protein + ATP + Decanoate (n-C10:0) → AMP + Decanoyl-ACP (n-C10:0ACP) + Diphosphate  (cytosol)
   Genes: WP_063818773.1

36. 3-oxoacyl-[acyl-carrier-protein] synthase (n-C12:0), EC 2.3.1.86
   Decanoyl-ACP (n-C10:0ACP) + H+ + Malonyl-[acyl-carrier protein] → 3-Oxododecanoyl-[acyl-carrier protein] + Acyl carrier protein + CO2  (cytosol)
   Genes: WP_061257409.1

37. 3-oxoacyl-[acyl-carrier-protein] reductase (n-C12:0), EC 2.3.1.86
   3-Oxododecanoyl-[acyl-carrier protein] + H+ + NADPH ⇌ (R)-3-Hydroxydodecanoyl-[acyl-carrier protein] + NADP+  (cytosol)
   Genes: WP_061254311.1 or WP_061257057.1 or WP_061257984.1 or WP_061261018.1 or WP_082777062.1

38. Acyl-[acyl-carrier-protein] synthetase  (n-C8:0), EC 6.2.1.
   Acyl carrier protein + ATP + Octanoate (n-C8:0) → AMP + Octanoyl-ACP (n-C8:0ACP) + Diphosphate  (cytosol)
   Genes: WP_063818773.1

39. 3-oxoacyl-[acyl-carrier-protein] synthase (n-C10:0), EC 2.3.1.86
   H+ + Malonyl-[acyl-carrier protein] + Octanoyl-ACP (n-C8:0ACP) → 3-Oxodecanoyl-[acyl-carrier protein] + Acyl carrier protein + CO2  (cytosol)
   Genes: WP_061257409.1

40. 3-oxoacyl-[acyl-carrier-protein] reductase (n-C10:0), EC 2.3.1.86
   3-Oxodecanoyl-[acyl-carrier protein] + H+ + NADPH ⇌ (R)-3-Hydroxydecanoyl-[acyl-carrier protein] + NADP+  (cytosol)
   Genes: WP_061254311.1 or WP_061257057.1 or WP_061257984.1 or WP_061261018.1 or WP_082777062.1

41. 3-hydroxyacyl-[acyl-carrier-protein] dehydratase (n-C10:0), EC 4.2.1.59
   (R)-3-Hydroxydecanoyl-[acyl-carrier protein] → H2O + Trans-Dec-2-enoyl-[acyl-carrier protein]  (cytosol)

42. Enoyl-[acyl-carrier-protein] reductase (NADH) (n-C10:0), EC 2.3.1.-
   H+ + NADH + Trans-Dec-2-enoyl-[acyl-carrier protein] → Decanoyl-ACP (n-C10:0ACP) + NAD+  (cytosol)
   Genes: WP_061252771.1

43. Trans-2-decenoyl-ACP isomerase
   Trans-Dec-2-enoyl-[acyl-carrier protein] ⇌ Cis-dec-3-enoyl-[acyl-carrier protein] (n-C10:1)  (cytosol)

44. 3-oxoacyl-[acyl-carrier-protein] synthase (n-C12:1), EC 2.3.1.41
   Cis-dec-3-enoyl-[acyl-carrier protein] (n-C10:1) + H+ + Malonyl-[acyl-carrier protein] → 3-oxo-cis-dodec-5-enoyl-[acyl-carrier protein] + Acyl carrier protein + CO2  (cytosol)
   Genes: WP_061257409.1

45. 3-oxoacyl-[acyl-carrier-protein] reductase (n-C12:1), EC 1.1.1.100
   3-oxo-cis-dodec-5-enoyl-[acyl-carrier protein] + H+ + NADPH → (R)-3-hydroxy-cis-dodec-5-enoyl-[acyl-carrier protein] + NADP+  (cytosol)
   Genes: WP_061254311.1 or WP_061257057.1 or WP_061257984.1 or WP_061261018.1 or WP_082777062.1

46. 3-hydroxyacyl-[acyl-carrier-protein] dehydratase (n-C12:1), EC 4.2.1.61
   (R)-3-hydroxy-cis-dodec-5-enoyl-[acyl-carrier protein] → H2O + Trans-3-cis-5-dodecenoyl-[acyl-carrier protein]  (cytosol)

47. Enoyl-[acyl-carrier-protein] reductase (NADH) (n-C12:1), EC 1.3.1.9
   H+ + NADH + Trans-3-cis-5-dodecenoyl-[acyl-carrier protein] → Cis-dodec-5-enoyl-[acyl-carrier protein] (n-C12:1) + NAD+  (cytosol)
   Genes: WP_061252771.1

48. 3-oxoacyl-[acyl-carrier-protein] synthase (n-C14:1), EC 2.3.1.41
   Cis-dodec-5-enoyl-[acyl-carrier protein] (n-C12:1) + H+ + Malonyl-[acyl-carrier protein] → 3-oxo-cis-myristol-7-eoyl-[acyl-carrier protein] + Acyl carrier protein + CO2  (cytosol)
   Genes: WP_061257409.1

49. 3-oxoacyl-[acyl-carrier-protein] reductase (n-C14:1), EC 1.1.1.100
   3-oxo-cis-myristol-7-eoyl-[acyl-carrier protein] + H+ + NADPH → (R)-3-hydroxy-cis-myristol-7-eoyl-[acyl-carrier protein] + NADP+  (cytosol)
   Genes: WP_061254311.1 or WP_061257057.1 or WP_061257984.1 or WP_061261018.1 or WP_082777062.1

50. 3-hydroxyacyl-[acyl-carrier-protein] dehydratase (n-C14:1), EC 4.2.1.61
   (R)-3-hydroxy-cis-myristol-7-eoyl-[acyl-carrier protein] → H2O + Trans-3-cis-7-myristoleoyl-[acyl-carrier protein]  (cytosol)

51. Enoyl-[acyl-carrier-protein] reductase (NADH) (n-C14:1), EC 1.3.1.9
   H+ + NADH + Trans-3-cis-7-myristoleoyl-[acyl-carrier protein] → NAD+ + Cis-tetradec-7-enoyl-[acyl-carrier protein] (n-C14:1)  (cytosol)
   Genes: WP_061252771.1

52. D-alanine-D-alanine ligase (reversible), EC 6.3.2.4
   2 D-Alanine + ATP ⇌ ADP + D-Alanyl-D-alanine + H+ + Phosphate  (cytosol)
   Genes: WP_061255036.1 or WP_061256088.1

53. UDP-N-acetylmuramoyl-L-alanyl-D-glutamyl-meso-2,6-diaminopimeloyl-D-alanyl-D-alanine synthetase, EC 6.3.2.10
   D-Alanyl-D-alanine + ATP + UDP-N-acetylmuramoyl-L-alanyl-D-gamma-glutamyl-meso-2,6-diaminopimelate → ADP + H+ + Phosphate + UDP-N-acetylmuramoyl-L-alanyl-D-glutamyl-meso-2,6-diaminopimeloyl-D-alanyl-D-alanine  (cytosol)
   Genes: WP_061256774.1

54. Phospho-N-acetylmuramoyl-pentapeptide-transferase (meso-2,6-diaminopimelate), EC 2.7.8.13
   Undecaprenyl phosphate + UDP-N-acetylmuramoyl-L-alanyl-D-glutamyl-meso-2,6-diaminopimeloyl-D-alanyl-D-alanine → Undecaprenyl-diphospho-N-acetylmuramoyl-L-alanyl-D-glutamyl-meso-2,6-diaminopimeloyl-D-alanyl-D-alanine + UMP  (cytosol)
   Genes: WP_082776966.1

55. UDP-N-acetylglucosamine-N-acetylmuramyl-(pentapeptide)pyrophosphoryl-undecaprenol N-acetylglucosamine transferase, EC 2.4.1.227
   UDP-N-acetyl-D-glucosamine + Undecaprenyl-diphospho-N-acetylmuramoyl-L-alanyl-D-glutamyl-meso-2,6-diaminopimeloyl-D-alanyl-D-alanine → H+ + Undecaprenyl-diphospho-N-acetylmuramoyl-(N-acetylglucosamine)-L-ala-D-glu-meso-2,6-diaminopimeloyl-D-ala-D-ala + UDP  (cytosol)
   Genes: WP_061253627.1 or WP_061256779.1

56. Fatty-acid-CoA ligase (decanoate transport via vectoral Co-A coupling)
   ATP [cytosol] + CoA [cytosol] + Decanoate (n-C10:0) [periplasm] + H+ [periplasm] → AMP [cytosol] + Decanoyl-CoA (n-C10:0CoA) [cytosol] + H+ [cytosol] + Diphosphate [cytosol]
   Genes: WP_061252748.1 or WP_061252773.1 or WP_061254248.1 or WP_061257241.1 or WP_061257795.1 or WP_061259202.1 or WP_061259647.1 or WP_061261116.1

57. Fatty-acid-CoA thioesterase (decanoate), EC 3.1.2.2
   Decanoyl-CoA (n-C10:0CoA) + H2O → CoA + Decanoate (n-C10:0) + H+  (cytosol)
   Genes: WP_061259270.1

58. Fatty-acid-CoA ligase (dodecanoate transport via vectoral Co-A coupling)
   ATP [cytosol] + CoA [cytosol] + Dodecanoate (n-C12:0) [periplasm] + H+ [periplasm] → AMP [cytosol] + Dodecanoyl-CoA (n-C12:0CoA) [cytosol] + H+ [cytosol] + Diphosphate [cytosol]
   Genes: WP_061252748.1 or WP_061252773.1 or WP_061254248.1 or WP_061257241.1 or WP_061257795.1 or WP_061259202.1 or WP_061259647.1 or WP_061261116.1

59. Fatty-acid-CoA thioesterase (dodecanoate), EC 3.1.2.2
   Dodecanoyl-CoA (n-C12:0CoA) + H2O → CoA + Dodecanoate (n-C12:0) + H+  (cytosol)
   Genes: WP_061259270.1

60. Fatty-acid-CoA ligase (tetradecanoate transport via vectoral Co-A coupling)
   ATP [cytosol] + CoA [cytosol] + H+ [periplasm] + Tetradecanoate (n-C14:0) [periplasm] → AMP [cytosol] + H+ [cytosol] + Diphosphate [cytosol] + Tetradecanoyl-CoA (n-C14:0CoA) [cytosol]
   Genes: WP_061252748.1 or WP_061252773.1 or WP_061254248.1 or WP_061257241.1 or WP_061257795.1 or WP_061259202.1 or WP_061259647.1 or WP_061261116.1

61. Fatty-acid-CoA thioesterase (tetradecanoate), EC 3.1.2.2
   H2O + Tetradecanoyl-CoA (n-C14:0CoA) → CoA + H+ + Tetradecanoate (n-C14:0)  (cytosol)
   Genes: WP_061259270.1

62. Fatty-acid-CoA ligase (tetradecenoate transport via vectoral Co-A coupling)
   ATP [cytosol] + CoA [cytosol] + H+ [periplasm] + Tetradecenoate (n-C14:1) [periplasm] → AMP [cytosol] + H+ [cytosol] + Diphosphate [cytosol] + Tetradecenoyl-CoA (n-C14:1CoA) [cytosol]
   Genes: WP_061252748.1 or WP_061252773.1 or WP_061254248.1 or WP_061257241.1 or WP_061257795.1 or WP_061259202.1 or WP_061261116.1

63. Fatty-acid-CoA thioesterase (tetradecenoate)
   H2O + Tetradecenoyl-CoA (n-C14:1CoA) → CoA + H+ + Tetradecenoate (n-C14:1)  (cytosol)
   Genes: WP_061259270.1

64. Fatty-acid-CoA ligase (hexadecanoate transport via vectoral Co-A coupling)
   ATP [cytosol] + CoA [cytosol] + H+ [periplasm] + Hexadecanoate (n-C16:0) [periplasm] → AMP [cytosol] + H+ [cytosol] + Palmitoyl-CoA (n-C16:0CoA) [cytosol] + Diphosphate [cytosol]
   Genes: WP_061252748.1 or WP_061252773.1 or WP_061254248.1 or WP_061257241.1 or WP_061257795.1 or WP_061259202.1 or WP_061259647.1 or WP_061261116.1

65. Fatty-acid-CoA thioesterase (hexadecanoate), EC 3.1.2.22
   H2O + Palmitoyl-CoA (n-C16:0CoA) → CoA + H+ + Hexadecanoate (n-C16:0)  (cytosol)
   Genes: WP_061259270.1

66. Fatty-acid-CoA ligase (hexadecenoate transport via vectoral Co-A coupling)
   ATP [cytosol] + CoA [cytosol] + H+ [periplasm] + Hexadecenoate (n-C16:1) [periplasm] → AMP [cytosol] + H+ [cytosol] + Hexadecenoyl-CoA (n-C16:1CoA) [cytosol] + Diphosphate [cytosol]
   Genes: WP_061252748.1 or WP_061252773.1 or WP_061254248.1 or WP_061257241.1 or WP_061257795.1 or WP_061259202.1 or WP_061261116.1

67. Fatty-acid-CoA thioesterase (hexadecenoate)
   H2O + Hexadecenoyl-CoA (n-C16:1CoA) → CoA + H+ + Hexadecenoate (n-C16:1)  (cytosol)
   Genes: WP_061259270.1

68. Fatty-acid-CoA ligase (octadecanoate transport via vectoral Co-A coupling)
   ATP [cytosol] + CoA [cytosol] + H+ [periplasm] + Octadecanoate (n-C18:0) [periplasm] → AMP [cytosol] + H+ [cytosol] + Diphosphate [cytosol] + Stearoyl-CoA (n-C18:0CoA) [cytosol]
   Genes: WP_061252748.1 or WP_061252773.1 or WP_061254248.1 or WP_061257241.1 or WP_061257795.1 or WP_061259202.1 or WP_061261116.1

69. Fatty-acid-CoA thioesterase (octadecanoate), EC 3.1.2.2
   H2O + Stearoyl-CoA (n-C18:0CoA) → CoA + H+ + Octadecanoate (n-C18:0)  (cytosol)
   Genes: WP_061259270.1

70. Fatty-acid-CoA ligase (octadecenoate transport via vectoral Co-A coupling)
   ATP [cytosol] + CoA [cytosol] + H+ [periplasm] + Octadecenoate (n-C18:1) [periplasm] → AMP [cytosol] + H+ [cytosol] + Octadecenoyl-CoA (n-C18:1CoA) [cytosol] + Diphosphate [cytosol]
   Genes: WP_061252748.1 or WP_061252773.1 or WP_061254248.1 or WP_061257241.1 or WP_061257795.1 or WP_061259202.1 or WP_061261116.1

71. Fatty-acid-CoA thioesterase (octadecenoate)
   H2O + Octadecenoyl-CoA (n-C18:1CoA) → CoA + H+ + Octadecenoate (n-C18:1)  (cytosol)
   Genes: WP_061259270.1

72. Fatty-acid-CoA ligase (hexanoate transport via vectoral Co-A coupling)
   ATP [cytosol] + CoA [cytosol] + H+ [periplasm] + Hexanoate (n-C6:0) [periplasm] → AMP [cytosol] + H+ [cytosol] + Hexanoyl-CoA (n-C6:0CoA) [cytosol] + Diphosphate [cytosol]
   Genes: WP_061252748.1 or WP_061252773.1 or WP_061254248.1 or WP_061257241.1 or WP_061257795.1 or WP_061259202.1 or WP_061259647.1 or WP_061261116.1

73. Fatty-acid-CoA thioesterase (hexanoate)
   H2O + Hexanoyl-CoA (n-C6:0CoA) → CoA + H+ + Hexanoate (n-C6:0)  (cytosol)
   Genes: WP_061259270.1

74. Fatty-acid-CoA ligase (octanoate transport via vectoral Co-A coupling)
   ATP [cytosol] + CoA [cytosol] + H+ [periplasm] + Octanoate (n-C8:0) [periplasm] → AMP [cytosol] + H+ [cytosol] + Octanoyl-CoA (n-C8:0CoA) [cytosol] + Diphosphate [cytosol]
   Genes: WP_061252748.1 or WP_061252773.1 or WP_061254248.1 or WP_061257241.1 or WP_061257795.1 or WP_061259202.1 or WP_061259647.1 or WP_061261116.1

75. Fatty-acid-CoA thioesterase (octanoate)
   H2O + Octanoyl-CoA (n-C8:0CoA) → CoA + H+ + Octanoate (n-C8:0)  (cytosol)
   Genes: WP_061259270.1

76. Glucosamine-1-phosphate N-acetyltransferase, EC 2.3.1.157
   Acetyl-CoA + D-Glucosamine 1-phosphate → N-Acetyl-D-glucosamine 1-phosphate + CoA + H+  (cytosol)
   Genes: WP_061258208.1 or WP_082777022.1

77. UDP-N-acetylglucosamine diphosphorylase, EC 2.7.7.23
   N-Acetyl-D-glucosamine 1-phosphate + H+ + UTP → Diphosphate + UDP-N-acetyl-D-glucosamine  (cytosol)
   Genes: WP_061258208.1 or WP_082777022.1

78. UDP-N-acetylglucosamine 1-carboxyvinyltransferase, EC 2.5.1.7
   Phosphoenolpyruvate + UDP-N-acetyl-D-glucosamine → Phosphate + UDP-N-acetyl-3-O-(1-carboxyvinyl)-D-glucosamine  (cytosol)
   Genes: WP_061252363.1 or WP_061260096.1

79. UDP-N-acetylenolpyruvoylglucosamine reductase, EC 1.3.1.98
   H+ + NADPH + UDP-N-acetyl-3-O-(1-carboxyvinyl)-D-glucosamine → NADP+ + UDP-N-acetylmuramate  (cytosol)
   Genes: WP_061252891.1

80. UDP-N-acetylmuramoyl-L-alanine synthetase, EC 6.3.2.8
   L-Alanine + ATP + UDP-N-acetylmuramate → ADP + H+ + Phosphate + UDP-N-acetylmuramoyl-L-alanine  (cytosol)
   Genes: WP_061256781.1

81. UDP-N-acetylmuramoyl-L-alanyl-D-glutamate synthetase, EC 6.3.2.9
   ATP + D-Glutamate + UDP-N-acetylmuramoyl-L-alanine → ADP + H+ + Phosphate + UDP-N-acetylmuramoyl-L-alanyl-D-glutamate  (cytosol)
   Genes: WP_061256775.1

82. UDP-N-acetylmuramoyl-L-alanyl-D-glutamyl-meso-2,6-diaminopimelate synthetase, EC 6.3.2.13
   Meso-2,6-Diaminoheptanedioate + ATP + UDP-N-acetylmuramoyl-L-alanyl-D-glutamate → ADP + H+ + Phosphate + UDP-N-acetylmuramoyl-L-alanyl-D-gamma-glutamyl-meso-2,6-diaminopimelate  (cytosol)
   Genes: WP_061253129.1 or WP_061256864.1

83. UTP-glucose-1-phosphate uridylyltransferase (irreversible), EC 2.7.7.9
   D-Glucose 1-phosphate + H+ + UTP → Diphosphate + UDPglucose  (cytosol)
   Genes: WP_061253052.1 or WP_061255468.1

84. UDPglucose 6-dehydrogenase, EC 1.1.1.22
   H2O + 2 NAD+ + UDPglucose → 3 H+ + 2 NADH + UDP-D-glucuronate  (cytosol)
   Genes: WP_061253405.1 or WP_061260179.1

85. Glutamine-fructose-6-phosphate transaminase, EC 2.6.1.16
   D-Fructose 6-phosphate + L-Glutamine → D-Glucosamine 6-phosphate + L-Glutamate  (cytosol)
   Genes: WP_061253464.1 or WP_061256998.1

86. Glutamate racemase, EC 5.1.1.3
   D-Glutamate ⇌ L-Glutamate  (cytosol)
   Genes: WP_061254834.1

87. Mannose-1-phosphate guanylyltransferase (GDP), EC 2.7.7.22
   GDP + H+ + D-Mannose 1-phosphate → GDP-D-mannose + Phosphate  (cytosol)
   Genes: WP_082776562.1

88. GDP-mannose mannosyl hydrolase
   GDP-D-mannose + H2O → GDP + H+ + D-Mannose  (cytosol)

89. Murein D,D-carboxypeptidase (murein5p3p) (periplasm), EC 3.4.16.4
   H2O + Two linked disacharide pentapeptide and tripeptide murein units (uncrosslinked, middle of chain) → D-Alanine + Two linked disacharide tetrapeptide and tripeptide murein units (uncrosslinked, middle of chain)  (extracellular space)
   Genes: WP_061257836.1

90. Myo-inositol 1-phosphatase, EC 3.1.3.25
   H2O + 1D-myo-Inositol 1-phosphate → Myo-Inositol + Phosphate  (cytosol)
   Genes: WP_061253685.1 or WP_061255313.1 or WP_061257888.1

91. Murein polymerizing transglycosylase
   2 Undecaprenyl-diphospho-N-acetylmuramoyl-(N-acetylglucosamine)-L-ala-D-glu-meso-2,6-diaminopimeloyl-D-ala-D-ala → 2 H+ + Two linked disacharide pentapeptide murein units (uncrosslinked, middle of chain) + 2 Undecaprenyl diphosphate  (extracellular space)
   Genes: WP_082777365.1

92. Murein crosslinking transpeptidase 1A:(A2pm->D-ala) (periplasm)
   Two linked disacharide pentapeptide murein units (uncrosslinked, middle of chain) → D-Alanine + Two disacharide linked murein units, pentapeptide crosslinked tetrapeptide (A2pm->D-ala) (middle of chain)  (extracellular space)
   Genes: WP_082777365.1

93. Murein D,D-carboxypeptidase (murein5px4p) (periplasm), EC 3.4.16.4
   H2O + Two disacharide linked murein units, pentapeptide crosslinked tetrapeptide (A2pm->D-ala) (middle of chain) → D-Alanine + Two disacharide linked murein units, tetrapeptide corsslinked tetrapeptide (A2pm->D-ala) (middle of chain)  (extracellular space)
   Genes: WP_061257836.1

94. Murein crosslinking transpeptidase 1B:(A2pm->A2pm) (periplasm)
   Two linked disacharide pentapeptide murein units (uncrosslinked, middle of chain) → D-Alanyl-D-alanine + Two disacharide linked murein units, pentapeptide corsslinked tripeptide (A2pm->A2pm) (middle of chain)  (extracellular space)
   Genes: WP_082777365.1

95. Murein D,D-carboxypeptidase (murein5p5p) (periplasm), EC 3.4.16.4
   H2O + Two linked disacharide pentapeptide murein units (uncrosslinked, middle of chain) → D-Alanine + Two linked disacharide pentapeptide and tetrapeptide murein units (uncrosslinked, middle of chain)  (extracellular space)
   Genes: WP_061257836.1

96. Murein D,D-carboxypeptidase (murein5p4p) (periplasm), EC 3.4.16.4
   H2O + Two linked disacharide pentapeptide and tetrapeptide murein units (uncrosslinked, middle of chain) → D-Alanine + Two linked disacharide tetrapeptide murein units (uncrosslinked, middle of chain)  (extracellular space)
   Genes: WP_061257836.1

97. Murein polymerizing transglycosylase 2 (three linked units)
   Two linked disacharide pentapeptide murein units (uncrosslinked, middle of chain) + Undecaprenyl-diphospho-N-acetylmuramoyl-(N-acetylglucosamine)-L-ala-D-glu-meso-2,6-diaminopimeloyl-D-ala-D-ala → H+ + Three linked disacharide pentapeptide murein units (uncrosslinked, middle of chain) + Undecaprenyl diphosphate  (extracellular space)
   Genes: WP_082777365.1

98. Murein crosslinking transpeptidase 1A:(A2pm->D-ala) (periplasm)
   Three linked disacharide pentapeptide murein units (uncrosslinked, middle of chain) → 2 D-Alanine + Three disacharide linked murein units (pentapeptide crosslinked tetrapeptide (A2pm->D-ala) tetrapeptide corsslinked tetrapeptide (A2pm->D-ala)) (middle of chain)  (extracellular space)
   Genes: WP_082777365.1

99. Murein D,D-carboxypeptidase (murein5px4px4p) (periplasm), EC 3.4.16.4
   H2O + Three disacharide linked murein units (pentapeptide crosslinked tetrapeptide (A2pm->D-ala) tetrapeptide corsslinked tetrapeptide (A2pm->D-ala)) (middle of chain) → D-Alanine + Three disacharide linked murein units (tetrapeptide crosslinked tetrapeptide (A2pm->D-ala) & tetrapeptide corsslinked tetrapeptide (A2pm->D-ala)) (middle of chain)  (extracellular space)
   Genes: WP_061257836.1

100. DTDP-4-dehydrorhamnose reductase, EC 1.1.1.133
   DTDP-4-dehydro-6-deoxy-L-mannose + H+ + NADPH → DTDP-L-rhamnose + NADP+  (cytosol)
   Genes: WP_061258519.1

101. Undecaprenyl-diphosphatase
   H2O + Undecaprenyl diphosphate → H+ + Phosphate + Undecaprenyl phosphate  (cytosol)
   Genes: WP_061253518.1 or WP_061255627.1 or WP_061258953.1

Subsystem: Cell Envelope Biosynthesis